# Efna2
Organism: Mus musculus (translated from human by orthology)
Evidence: text mining, prediction, high-throughput screens or automatic expansion of pathway diagrams; not curated as such by hand
Identifier: P52801
Protein name: Ephrin-A2

Text-mined or predicted regulation:
Fos (Protein c-Fos) induces transcription of Efna2 [ExTRI; PMID 19299512]
Nfatc1 induces transcription of Efna2 [ExTRI; PMID 19299512]
Rbpj (Recombining binding protein suppressor of hairless) induces transcription of Efna2 [GEREDB; PMID 12954716]
Transcription factors without a cited paper, each regulates transcription of Efna2: Egr1, Znf263 [PAZAR, DoRothEA confidence D]; Hnf4a [HOCOMOCO, PAZAR, DoRothEA confidence C]; Zbtb7a [HOCOMOCO, ReMap, DoRothEA confidence C]